Cysteine biosynthesis in Paucibacter KCTC 42545

Genome GCF_001477625.1 (Betaproteobacteria); 5 of 8 orthologous groups present.

- CysN, Sulfate adenylyltransferase large subunit (COG2895; EC 2.7.7.4): AT984_RS13725 (WP_058720572.1, 446 aa)
  sulfate + ATP + H(+) = adenosine 5'-phosphosulfate + diphosphate
- CysH, Phosphoadenylyl sulfate (PAPS) reductase (COG0175; EC 1.8.4.8): AT984_RS13715 (WP_197418331.1, 255 aa), AT984_RS13720 (WP_058720571.1, 319 aa)
  [thioredoxin]-disulfide + sulfite + adenosine 3',5'-bisphosphate + 2 H(+) = [thioredoxin]-dithiol + 3'-phosphoadenylyl sulfate
- CysI, Sulfite reductase beta subunit (hemoprotein) (COG0155; EC 1.8.1.2): AT984_RS13705 (WP_058720569.1, 565 aa)
  hydrogen sulfide + 3 NADP(+) + 3 H2O = sulfite + 3 NADPH + 4 H(+)
- CysE, Serine acetyltransferase (COG1045; EC 2.3.1.30): AT984_RS02050 (WP_058718686.1, 203 aa), AT984_RS07460 (WP_058719556.1, 258 aa)
  L-serine + acetyl-CoA = O-acetyl-L-serine + CoA
- CysK, Cysteine synthase (COG0031; EC 2.5.1.47): AT984_RS09595 (WP_058719908.1, 307 aa), AT984_RS14595 (WP_058720716.1, 309 aa)
  O-acetyl-L-serine + hydrogen sulfide = L-cysteine + acetate
Not found in this genome: MET3 (COG2046), CysC (COG0529), CysJ (COG0369)
